Folate biosynthesis in Acinetobacter rudis DSM 24031
Subsystem of EMBL GEMs Acinetobacter rudis DSM 24031, a genome-scale metabolic model of Acinetobacter rudis DSM 24031. It holds 3 reactions and 2 genes.
The model file names no subsystems; reactions are grouped by the subsystem or pathway that their identifiers have in BiGG, VMH, KEGG or MetaCyc, so a group may be only a fragment of its pathway.

1. Dihydroneopterin aldolase
   Dihydroneopterin => Glycolaldehyde + 2 Amino 4 hydroxy 6 hydroxymethyl 7 8 dihydropteridine  (cytosol)

2. Dihydropteroate synthase
   4-Aminobenzoate + 2 Amino 4 hydroxy 6 hydroxymethyl 7 8 dihydropteridine => Dihydropteroate + H2O  (cytosol)
   Genes: WP_016655336.1

3. PABB, EC 2.6.1.85
   Chorismate + Ammonium => 4-amino-4-deoxychorismate + H2O  (cytosol)
   Genes: WP_016657379.1

Genes: WP_016655336.1, WP_016657379.1